Xylan Metabolism in Streptomyces collinus Tu 365
Subsystem of EMBL GEMs Streptomyces collinus Tu 365, a genome-scale metabolic model of Streptomyces collinus Tu 365. It holds 4 reactions and 2 genes.
The model file names no subsystems; reactions are grouped by the subsystem or pathway that their identifiers have in BiGG, VMH, KEGG or MetaCyc, so a group may be only a fragment of its pathway.

1. Alpha-glucuronidase, de-branching xylan
   H2O + Xylan (4 backbone units, 1 glcur side chain) <-> D-Glucuronate + Xylotetraose  (cytosol)

2. Exo-xylosidase
   3 H2O + Xylotetraose <-> 4 D-Xylose  (cytosol)
   Genes: WP_020941705.1 or WP_078614690.1

3. Exo-xylosidase
   2 H2O + Xylotriose <-> 3 D-Xylose  (cytosol)
   Genes: WP_020941705.1 or WP_078614690.1

4. Exo-xylosidase
   H2O + Xylobiose <-> 2 D-Xylose  (cytosol)
   Genes: WP_020941705.1 or WP_078614690.1